Pathway: Glycerolipid metabolism - Petrocella atlantisensis
KEGG pathway cbar00561
Organism: Petrocella atlantisensis (Prokaryotes > Bacteria > Clostridia > Petrocella)
Genes are placed on KEGG's reference pathway by orthology. The organism may not use every step.
Class: Metabolism > Lipid metabolism

## Reactions
* 1-Acyl-sn-glycerol 3-phosphate => Phosphatidate. Phosphatidate + CoA <=> 1-Acyl-sn-glycerol 3-phosphate + Acyl-CoA (R02241, EC 2.3.1.51). Catalysed by 1-acyl-sn-glycerol-3-phosphate acyltransferase: PATL70BA_2319, PATL70BA_3262.
* Glycerol => sn-Glycerol 3-phosphate. ATP + Glycerol <=> ADP + sn-Glycerol 3-phosphate (R00847, EC 2.7.1.30). Catalysed by glycerol kinase: glpK (PATL70BA_1088).
* Acyl phosphate + sn-Glycerol 3-phosphate => 1-Acyl-sn-glycerol 3-phosphate. Acyl phosphate + sn-Glycerol 3-phosphate <=> 1-Acyl-sn-glycerol 3-phosphate + Orthophosphate (R12241, EC 2.3.1.275). Catalysed by acyl phosphate:glycerol-3-phosphate acyltransferase: plsY (PATL70BA_0073).
* 1,2-Diacyl-sn-glycerol => Phosphatidate. ATP + 1,2-Diacyl-sn-glycerol <=> ADP + Phosphatidate (R02240, EC 2.7.1.107). Catalysed by diacylglycerol kinase (ATP): PATL70BA_0913.
* Digalactosyl-diacylglycerol => 1,2-Diacyl-3-beta-D-galactosyl-sn-glycerol. Digalactosyl-diacylglycerol + H2O <=> 1,2-Diacyl-3-beta-D-galactosyl-sn-glycerol + D-Galactose (R04470, EC 3.2.1.22). Catalysed by alpha-galactosidase: agaA (PATL70BA_1789).
* 1,2-Diacyl-sn-glycerol => 1,2-Diacyl-3-alpha-D-glucosyl-sn-glycerol. UDP-glucose + 1,2-Diacyl-sn-glycerol <=> UDP + 1,2-Diacyl-3-alpha-D-glucosyl-sn-glycerol (R10850, EC 2.4.1.337). Catalysed by 1,2-diacylglycerol 3-alpha-glucosyltransferase: PATL70BA_1095.
* Glycerone => Glycerone phosphate. Phosphoenolpyruvate + Glycerone <=> Pyruvate + Glycerone phosphate (R01012, EC 2.7.1.121). Catalysed by phosphoenolpyruvate---glycerone phosphotransferase subunit DhaK: dhaK (PATL70BA_0904); phosphoenolpyruvate---glycerone phosphotransferase subunit DhaL: dhaL (PATL70BA_0908); phosphoenolpyruvate---glycerone phosphotransferase subunit DhaM: PATL70BA_0907.
* D-Glycerate => 2-Phospho-D-glycerate. D-Glycerate + ATP <=> 2-Phospho-D-glycerate + ADP (R08572, EC 2.7.1.165). Catalysed by glycerate 2-kinase: glxK (PATL70BA_1664), glxK (PATL70BA_2997); glycerate 2-kinase: PATL70BA_2265.
* Acyl-[acyl-carrier protein] => Acyl phosphate. Acyl-[acyl-carrier protein] + Orthophosphate <=> Acyl phosphate + Acyl-carrier protein (R12240, EC 2.3.1.274). Catalysed by phosphate acyltransferase: plsX (PATL70BA_0049).
